One subsystem of EMBL GEMs Humibacter albus DSM 18994, a genome-scale metabolic model of Humibacter albus DSM 18994: 3 reactions and 4 genes.
The model file names no subsystems; reactions are grouped by the subsystem or pathway that their identifiers have in BiGG, VMH, KEGG or MetaCyc, so a group may be only a fragment of its pathway.

- L-Alanine + H2O + Nicotinamide adenine dinucleotide => H+ + Nicotinamide adenine dinucleotide - reduced + Ammonium + Pyruvate in the cytosol. L-alanine dehydrogenase (EC 1.4.1.1), encoded by WP_022901806.1.
- L-Glutamate 5-semialdehyde + H2O + Nicotinamide adenine dinucleotide => L-Glutamate + 2 H+ + Nicotinamide adenine dinucleotide - reduced in the cytosol. PUTA3 (EC 1.2.1.88), encoded by WP_022899856.1.
- N2-Acetyl-L-ornithine + L-Glutamate <=> N-Acetyl-L-glutamate + Ornithine in the cytosol. Ornithine transacetylase (EC 2.3.1.35), encoded by WP_022901659.1 or WP_033371388.1.

Genes: WP_022901806.1, WP_022901659.1, WP_033371388.1, WP_022899856.1

Subsystem: Amino Acid Metabolism